Target: Acp1
Organism: Rattus norvegicus (translated from human by orthology)
Evidence: text mining, prediction, high-throughput screens or automatic expansion of pathway diagrams; not curated as such by hand
Identifier: A0A9K3Y7U9

Text-mined or predicted regulation:
1. Transcription factors without a cited paper, each regulates transcription of Acp1: A0A8I5ZMQ8, E2f4, Egr1, Ets1, Foxp1, Gata3, Hnf4a, Spi1, Tfap2c [PAZAR, DoRothEA confidence D]; A6K7B1, Ep300, Foxa1, Nrf1, Zeb1 [ENCODE-proximal]